Organism: Aquilegia oxysepala
Source: MapMan bin assignment (PLAZA 5.0)

Genes assigned to this bin (2):
- Aqoxy4G02564
- Aqoxy5G02842

MapMan bin: Cell cycle organisation > DNA replication > initiation > GINS DNA replication fork maintenance complex > component PSF3
Identifier: 13.2.2.5.3
Parent bin: Cell cycle organisation > DNA replication > initiation > GINS DNA replication fork maintenance complex
